Taurine and hypotaurine metabolism - Mycobacterium kubicae
KEGG pathway mku00430
Organism: Mycobacterium kubicae (Prokaryotes > Bacteria > Actinomycetota > Mycobacterium)
Derived from the reference map by orthology, which does not show that the pathway is active here.
Class: Metabolism > Metabolism of other amino acids

## Phosphate acetyltransferase-acetate kinase pathway, acetyl-CoA => acetate (module M00579, complete in this genome)
1. Acetyl-CoA <=> Acetyl phosphate. Acetyl-CoA + Orthophosphate <=> CoA + Acetyl phosphate (R00230, EC 2.3.1.8). Catalysed by phosphate acetyltransferase: pta (I2456_03670).
2. Acetyl phosphate <=> Acetate. ATP + Acetate <=> ADP + Acetyl phosphate (R00315, EC 2.7.2.1). Catalysed by acetate kinase: I2456_03675.

## Further reactions
  L-Cysteate => Taurine. L-Cysteate <=> Taurine + CO2 (R01682, EC 4.1.1.15). Catalysed by glutamate decarboxylase: I2456_05705.
  L-Glutamate => 2-Oxoglutarate. L-Glutamate + NAD+ + H2O <=> 2-Oxoglutarate + Ammonia + NADH + H+ (R00243, EC 1.4.1.2). Catalysed by glutamate dehydrogenase: I2456_18380.
  Taurine => 5-L-Glutamyl-taurine. (5-L-Glutamyl)-peptide + Taurine <=> Peptide + 5-L-Glutamyl-taurine (R01687, EC 2.3.2.2). Catalysed by gamma-glutamyltranspeptidase / glutathione hydrolase: I2456_25065.
  L-Alanine <=> Pyruvate. L-Alanine + NAD+ + H2O <=> Pyruvate + Ammonia + NADH + H+ (R00396, EC 1.4.1.1). Catalysed by alanine dehydrogenase: ald (I2456_09530).
  3-Sulfino-L-alanine => Hypotaurine. 3-Sulfino-L-alanine <=> Hypotaurine + CO2 (R02466, EC 4.1.1.15). Catalysed by glutamate decarboxylase: I2456_05705.

## Modules complete in this genome
  Phosphate acetyltransferase-acetate kinase pathway, acetyl-CoA => acetate (M00579)
